Organism: Thiothrix caldifontis. Proteins placed by automatic annotation (unreviewed entries).

Sub-pathway: 2-amino-4-hydroxy-6-hydroxymethyl-7,8-dihydropteridine diphosphate from 7,8-dihydroneopterin triphosphate
Step 3 of 4: dihydroneopterin aldolase (EC 4.1.2.25); 7,8-dihydroneopterin epimerase (EC 5.1.99.8). Genes: SAMN05660964_02576 (A0A1H4EF06)
  7,8-dihydroneopterin = 6-hydroxymethyl-7,8-dihydropterin + glycolaldehyde [RHEA:10540]
  7,8-dihydroneopterin = 7,8-dihydromonapterin [RHEA:45328]

Sub-pathway: 7,8-dihydrofolate from 2-amino-4-hydroxy-6-hydroxymethyl-7,8-dihydropteridine diphosphate and 4-aminobenzoate
Step 1 of 2: dihydropteroate synthase (EC 2.5.1.15). Genes: SAMN05660964_02736 (A0A1H4EVW7)
  (7,8-dihydropterin-6-yl)methyl diphosphate + 4-aminobenzoate = 7,8-dihydropteroate + diphosphate [RHEA:19949]
Step 2 of 2: tetrahydrofolate synthase (EC 6.3.2.17); dihydrofolate synthase (EC 6.3.2.12). Genes: SAMN05660964_02097 (A0A1H4CZW4)
  (6S)-5,6,7,8-tetrahydrofolyl-(gamma-L-Glu)(n) + L-glutamate + ATP = (6S)-5,6,7,8-tetrahydrofolyl-(gamma-L-Glu)(n+1) + ADP + phosphate + H(+) [RHEA:10580]
  7,8-dihydropteroate + L-glutamate + ATP = 7,8-dihydrofolate + ADP + phosphate + H(+) [RHEA:23584]
  10-formyltetrahydrofolyl-(gamma-L-Glu)(n) + L-glutamate + ATP = 10-formyltetrahydrofolyl-(gamma-L-Glu)(n+1) + ADP + phosphate + H(+) [RHEA:51904]
  (6R)-5,10-methylenetetrahydrofolyl-(gamma-L-Glu)(n) + L-glutamate + ATP = (6R)-5,10-methylenetetrahydrofolyl-(gamma-L-Glu)(n+1) + ADP + phosphate + H(+) [RHEA:51912]

Not placed at a step:
Other members. Genes: SAMN05660964_02064 (A0A1H4CSN3), SAMN05660964_02575 (A0A1H4EEY6), SAMN05660964_03307 (A0A1H4G7D0)

Pathway: tetrahydrofolate biosynthesis (cofactor biosynthesis) in Thiothrix caldifontis.
